D-glycero-D-manno-heptose 7-phosphate biosynthesis in Pantoea wallisii

Class: Carbohydrate biosynthesis. Proteins placed by automatic annotation (unreviewed entries).

Sub-pathway: D-glycero-alpha-D-manno-heptose 7-phosphate and D-glycero-beta-D-manno-heptose 7-phosphate from sedoheptulose 7-phosphate
Step 1 of 1: D-sedoheptulose-7-phosphate isomerase (EC 5.3.1.28). Genes: gmhA (HA48_08605, A0A1X1DAP9)
  2 D-sedoheptulose 7-phosphate = D-glycero-alpha-D-manno-heptose 7-phosphate + D-glycero-beta-D-manno-heptose 7-phosphate [RHEA:27489]
